Organism: Algoriphagus hitonicola. Proteins placed by automatic annotation (unreviewed entries).

Other members. Genes: SAMN04487988_101417 (A0A1I2P591), SAMN04487988_11912 (A0A1I2XHP8)

Pathway: staphyloxanthin biosynthesis (carotenoid biosynthesis) in Algoriphagus hitonicola.
